Organism: Dioscorea dumetorum
Source: MapMan bin assignment (PLAZA 5.0)

Genes assigned to this bin (1):
- DDU690G0016

MapMan bin: Protein biosynthesis > organelle machinery > mitochondrial ribosome > small ribosomal subunit proteome > component mtRPS14
Identifier: 17.7.1.2.12
Parent bin: Protein biosynthesis > organelle machinery > mitochondrial ribosome > small ribosomal subunit proteome
